inosine-5'-phosphate biosynthesis II

Organism: Populus trichocarpa
Source: PoplarCyc Gramene table (computationally predicted pathway/genome database)

Identifier: PWY-6124
Synonyms: IMP biosynthesis II
Pathway class: Inosine-5'-phosphate Biosynthesis
Part of: purine nucleotides de novo biosynthesis II
Linked pathways: 5-amino-1-(5-phospho-β-D-ribosyl)imidazole -> 5-Aminoimidazole Ribonucleotide Biosynthesis
Evidence in the reference record: computational

Summary (from the reference record of this pathway):
Summary from MetaCyc: De novo biosynthesis of purines starts with the synthesis of IMP, which can be converted to all other purines. In the bacterium Escherichia coli IMP is synthesized from 5-amino-1-(5-phospho-β-D-ribosyl)imidazole in 6 steps (see inosine-5'-phosphate biosynthesis I). In eukaryotes the pathway consists of only 5 steps. The difference is in the first two steps, which are replaced in eukaryotes with a single reaction. The first 3 steps of this pathway are catalyzed in the yeast Saccharomyces cerevisiae by individual enzymes, while the last two steps are catalyzed by a single multifunctional enzyme|. Saccharomyces cerevisiae possesses two isozymes of the multifunctional enzyme, encoded by the ADE16 and ADE17 genes. While these isozymes are indistinguishable with respect to activity, cellular location and subunit structure, they do differ in expression levels, and Ade17 is the major isozyme, accounting for approximately 90% activity[PMID 10877846, 9143321].

Reactions in order:
1. 5-amino-1-(5-phospho-β-D-ribosyl)imidazole + CO2 <=> 2 H+ + 5-amino-1-(5-phospho-D-ribosyl)imidazole-4-carboxylate (EC 4.1.1.21; AIRCARBOXY-RXN)
   enzyme: phosphoribosylaminoimidazole carboxylase, encoded by GDPS-52442, GDPS-52445, GDPS-52857, GDPS-52443
2. ATP + 5-amino-1-(5-phospho-D-ribosyl)imidazole-4-carboxylate + L-aspartate => H+ + ADP + phosphate + 5'-phosphoribosyl-4-(N-succinocarboxamide)-5-aminoimidazole (EC 6.3.2.6; SAICARSYN-RXN)
   enzyme: phosphoribosylaminoimidazolesuccinocarboxamide synthase, encoded by GDPS-49085
3. 5'-phosphoribosyl-4-(N-succinocarboxamide)-5-aminoimidazole => fumarate + 5-amino-1-(5-phospho-D-ribosyl)imidazole-4-carboxamide (EC 4.3.2.2; AICARSYN-RXN)
   enzyme: adenylosuccinate lyase, encoded by GDPS-51134, GDPS-45886
4. an N10-formyltetrahydrofolate + 5-amino-1-(5-phospho-D-ribosyl)imidazole-4-carboxamide => a tetrahydrofolate + 5-formamido-1-(5-phospho-D-ribosyl)-imidazole-4-carboxamide (EC 2.1.2.3; AICARTRANSFORM-RXN)
   enzyme: phosphoribosylaminoimidazolecarboxamide formyltransferase, encoded by GDPS-48070
5. 5-formamido-1-(5-phospho-D-ribosyl)-imidazole-4-carboxamide => IMP + H2O (EC 3.5.4.10; IMPCYCLOHYDROLASE-RXN)
   enzyme: IMP cyclohydrolase, encoded by GDPS-48070

Genes (8): GDPS-52442, GDPS-52445, GDPS-52857, GDPS-52443, GDPS-49085, GDPS-51134, GDPS-45886, GDPS-48070
